EMBL GEMs Roseivirga seohaensis SW 152, a genome-scale metabolic model of Roseivirga seohaensis SW 152: subsystems with one or two reactions
The model file names no subsystems; reactions are grouped by the subsystem or pathway that their identifiers have in BiGG, VMH, KEGG or MetaCyc, so a group may be only a fragment of its pathway.

Ubiquinone and other terpenoid-quinone biosynthesis
1. 2 succinyl 6 hydroxy 2 4 cyclohexadiene 1 carboxylate synthase (2S6HCCi), EC 2.2.1.9, 2.5.1.64, 4.1.1.71
   2-Oxoglutarate + H+ + Isochorismate → 2-Succinyl-6-hydroxy-2,4-cyclohexadiene-1-carboxylate + CO2 + Pyruvate  (cytosol)
   Genes: WP_062302183.1

Benzoate degradation
1. 3-oxoadipyl-CoA thiolase (3OXCOAT), EC 2.3.1.174
   CoA + 3-Oxoadipyl-CoA → Acetyl-CoA + Succinyl-CoA  (cytosol)
   Genes: WP_062300687.1

Urea cycle and metabolism of amino groups
1. 4-Aminobutyraldehyde:NAD+ oxidoreductase (4ABUTD), EC 1.2.1.3
   4-Aminobutanal + H2O + NADP+ → 4-Aminobutanoate + 2 H+ + NADPH  (cytosol)
   Genes: WP_062299661.1

Fatty Acid Degradation
1. Acyl-CoA dehydrogenase (butanoyl-CoA) (ACOAD1), EC 1.3.99.2
   Crotonoyl-CoA + H+ + NADH → Butanoyl-CoA + NAD+  (cytosol)
   Genes: WP_062300576.1 or WP_062300989.1 or WP_062301521.1
2. Acyl-CoA dehydrogenase (hexanoyl-CoA) (ACOAD2), EC 1.3.1.44
   H+ + Trans-Hex-2-enoyl-CoA + NADH → Hexanoyl-CoA (n-C6:0CoA) + NAD+  (cytosol)
   Genes: WP_062300576.1

Propanoate metabolism
1. Acetyl-CoA synthase (propionate) (ACS2), EC 6.2.1.17
   ATP + CoA + Propionate (n-C3:0) → AMP + Propanoyl-CoA + Diphosphate  (cytosol)
   Genes: WP_062303596.1
2. Propionyl-CoA carboxylase (PPCOAC), EC 6.4.1.3
   ATP + Bicarbonate + Propanoyl-CoA → ADP + H+ + (S)-Methylmalonyl-CoA + Phosphate  (cytosol)
   Genes: WP_053222900.1 or (WP_053222900.1 and WP_062300515.1)

Pyruvate Met
1. Acylphosphatase (2) (ACYP_2), EC 3.6.1.7
   Acetyl phosphate + H2O → Acetate + H+ + Phosphate  (cytosol)
   Genes: WP_062299624.1

Nucleotides
1. Adenylate kinase (d form) (ADKd)
   DAMP + DATP ⇌ 2 DADP  (cytosol)
   Genes: WP_053223994.1
2. Sulfate adenylyltransferase (SADT), EC 2.7.7.4
   ATP + H+ + Sulfate → Adenosine 5'-phosphosulfate + Diphosphate  (cytosol)
   Genes: WP_062300252.1 and WP_062300255.1

IMP Biosynthesis
1. Phosphoribosylaminoimidazole carboxylase (AIRCr), EC 4.1.1.21
   5-amino-1-(5-phospho-D-ribosyl)imidazole + CO2 ⇌ 5-amino-1-(5-phospho-D-ribosyl)imidazole-4-carboxylate + H+  (cytosol)
   Genes: WP_062301427.1 or (WP_062301425.1 and WP_062301427.1)

Stickland Reaction
1. D-alanine transaminase (ALATA_D), EC 2.6.1.21
   2-Oxoglutarate + D-Alanine ⇌ D-Glutamate + Pyruvate  (cytosol)
   Genes: WP_062299970.1

Glycerolipid metabolism
1. Alcohol dehydrogenase  glycerol  NADP (ALCD19y), EC 1.1.1.72
   D-Glyceraldehyde + H+ + NADPH → Glycerol + NADP+  (cytosol)
   Genes: WP_062300212.1
2. D-Glyceraldehyde dehydrogenase (GLYALDDr), EC 1.2.1.3
   D-Glyceraldehyde + H2O + NAD+ → (R)-Glycerate + 2 H+ + NADH  (cytosol)
   Genes: WP_062299661.1

Phenylalanine, tyrosine and tryptophan biosynthesis
1. Anthranilate synthase 2 (ANS2), EC 4.1.3.27
   Chorismate + Ammonium → Anthranilate + H+ + H2O + Pyruvate  (cytosol)
   Genes: WP_062302314.1 and WP_062302315.1

Glycine, serine and threonine metabolism
1. Betaine-aldehyde dehydrogenase (BETALDHx), EC 1.2.1.8
   Betaine aldehyde + H2O + NAD+ → Glycine betaine + 2 H+ + NADH  (cytosol)
   Genes: WP_062299661.1

Alternate Carbon and Nitrogen source, Amines and Polyamines Metabolism
1. Betaine-aldehyde dehydrogenase (BETALDHy), EC 1.2.1.8
   Betaine aldehyde + H2O + NADP+ → Glycine betaine + 2 H+ + NADPH  (cytosol)
   Genes: WP_062299661.1

Starch and sucrose metabolism
1. Beta-glucosidase (BGLA), EC 3.2.1.74
   H2O + Cellobiose → 2 D-Glucose  (cytosol)
   Genes: WP_062300948.1

Cellulose Metabolism
1. Celluase (CELASE2)
   2 H2O + Cellulose (n=6 repeating units) → 3 Cellobiose  (cytosol)
2. Endoglucanase (beta-1,4 glc) (extracellular) (EGLUCe)
   124 H2O + Celluose (n=500 repeating units, beta-1,4 glc) → 125 Cellulose (n=4 repeating units)  (extracellular space)
   Genes: WP_062302512.1

Membrane bioenergetics
1. Menauinol oxidase  72 protons (CYTB_B3)
   4 H+ [cytosol] + 0.5 O2 [cytosol] + Menaquinol 7 [cytosol] → H2O [cytosol] + 4 H+ [extracellular space] + Menaquinone 7 [cytosol]
2. NADH dehydrogenase  Menaquinone 7  no proton (NADH4)
   H+ + NADH + Menaquinone 7 → NAD+ + Menaquinol 7  (cytosol)
   Genes: WP_062301290.1 or WP_062303398.1

Purine metabolism
1. Deoxyadenosine kinase (DADNK), EC 2.7.1.76
   ATP + Deoxyadenosine → ADP + DAMP + H+  (cytosol)
   Genes: WP_053221918.1

Folate biosynthesis
1. Dihydroneopterin aldolase (DHNPA_1)
   Dihydroneopterin → Glycolaldehyde + 2 Amino 4 hydroxy 6 hydroxymethyl 7 8 dihydropteridine  (cytosol)
   Genes: WP_062299585.1
2. PABB, EC 2.6.1.85
   Chorismate + Ammonium → 4-amino-4-deoxychorismate + H2O  (cytosol)
   Genes: WP_062302668.1

UTP/CTP de novo Synthesis
1. DHORD3, EC 1.3.3.1
   (S)-Dihydroorotate + Menaquinone 6 ⇌ Orotate + Menaquinol 6  (cytosol)
   Genes: WP_062300533.1

Tetrahydrobiopterin
1. 6,7-dihydropteridine reductase (DHPR), EC 1.5.1.34
   H+ + NADH + 6,7-Dihydrobiopterin → NAD+ + Tetrahydrobiopterin  (cytosol)

Fatty acid activation
1. Fatty acid  CoA ligase  hexadecanoate (FACOAL160), EC 6.2.1.3
   ATP + CoA + Hexadecanoate (n-C16:0) → AMP + Palmitoyl-CoA (n-C16:0CoA) + Diphosphate  (cytosol)
   Genes: WP_062300994.1

Energy Metabolism
1. Quinon:iron(III) oxidoreductase (FERIRDe)
   2 Fe3+ [extracellular space] + Ubiquinol [cytosol] → 2 Fe2+ [extracellular space] + 2 H+ [extracellular space] + Ubiquinone [cytosol]

Carbohydrates and related molecules
1. FORAMD, EC 3.5.1.49
   H2O + Formamide → Formate + Ammonium  (cytosol)
2. Inositol catabolic reactions  lumped (INSCR)
   ATP + 2-Inosose → ADP + Dihydroxyacetone phosphate + 2 H+ + Malonate semialdehyde  (cytosol)

Glycolysis
1. GADktpp, EC 1.1.99.3
   FAD [cytosol] + D-Gluconate [periplasm] ⇌ FADH2 [cytosol] + 2-Dehydro-D-gluconate [periplasm]
   Genes: WP_053223362.1 and WP_062300626.1

Membrane Metabolism
1. GGLUCT2
   5 L Glutamyl L alanine → L-Alanine + 5-Oxoproline  (cytosol)

Glyoxylate and dicarboxylate metabolism
1. Glycine oxidase (GLYO1), EC 1.4.3.19, 1.4.3.3
   Glycine + H2O + O2 → Glyoxylate + Hydrogen peroxide + Ammonium  (cytosol)
   Genes: WP_062299396.1
2. Glyoxylate oxidase (GLXO1)
   Glyoxylate + H2O + NAD+ → 2 H+ + NADH + Oxalate  (cytosol)
   Genes: WP_062299661.1

Calvin cycle/Pentose phosphate pathway
1. Glyoxalase I; Ni-dependent (GLYOX_1), EC 4.4.1.5
   (R)-S-Lactoylglutathione ⇌ Reduced glutathione + Methylglyoxal  (cytosol)

Glutathione metabolism
1. Glutathione peridoxase (GTHPi), EC 1.11.1.9
   2 Reduced glutathione + Hydrogen peroxide → Oxidized glutathione + 2 H2O  (cytosol)
   Genes: WP_053223759.1
2. 5-Oxoproline amidohydrolase (ATP-hydrolysing) (ir) (OPAH), EC 3.5.2.9
   ATP + 2 H2O + 5-Oxoproline → ADP + L-Glutamate + H+ + Phosphate  (cytosol)

Butanoate metabolism
1. HCO3 equilibration reaction (HCO3E), EC 4.2.1.1
   CO2 + H2O ⇌ H+ + Bicarbonate  (cytosol)
   Genes: WP_053223104.1 or WP_062303041.1 (can also be spontaneous)

Citrate cycle (TCA cycle)
1. Isocitrate dehydrogenase (NAD) (ICDHx), EC 1.1.1.41
   Isocitrate + NAD+ ⇌ 2-Oxoglutarate + CO2 + NADH  (cytosol)
   Genes: WP_053223836.1

Fatty acid synthesis
1. B-ketoacyl synthetase (n-C16:1) (KAS7)
   Acetyl-CoA + 19 H+ + 7 Malonyl-CoA + 13 NADPH → 7 CO2 + 8 CoA + 6 H2O + Hexadecenoate (n-C16:1) + 13 NADP+  (cytosol)
   Genes: WP_062299913.1 and WP_062300070.1

Fatty acid elongation
1. B-ketoacyl synthetase (palmitate, n-C16:0) (KAS8), EC 2.3.1.85
   Acetyl-CoA + 20 H+ + 7 Malonyl-CoA + 14 NADPH → 7 CO2 + 8 CoA + 6 H2O + Hexadecanoate (n-C16:0) + 14 NADP+  (cytosol)
   Genes: WP_062299913.1 and WP_062300070.1

Respiratory chain
1. LDH D1 (LDH_D1)
   D-Lactate + Menaquinone 6 → Pyruvate + Menaquinol 6  (cytosol)
   Genes: WP_062301719.1

Laminarine Metabolism
1. Laminaribiase (LMN2)
   H2O + Laminaribiose → 2 D-Glucose  (cytosol)
   Genes: WP_062300948.1

Fructose and mannose metabolism
1. Mannose 1 phosphate guanylyltransferase (MAN1PT), EC 2.7.7.13
   GTP + H+ + D-Mannose 1-phosphate → GDP-D-mannose + Diphosphate  (cytosol)
   Genes: WP_062302906.1
2. D sorbitol dehydrogenase  D fructose producing (SBTD_D2), EC 1.1.1.15
   NAD+ + D-Sorbitol → D-Fructose + H+ + NADH  (cytosol)
   Genes: WP_062300077.1

Terpenoid backbone biosynthesis
1. 2C-methyl-D-erythritol 2,4 cyclodiphosphate dehydratase (MECDPDH_syn)
   2-C-methyl-D-erythritol 2,4-cyclodiphosphate + NADPH → 1-hydroxy-2-methyl-2-(E)-butenyl 4-diphosphate + H2O + NADP+  (cytosol)
   Genes: WP_062302682.1

1 2 Propanediol Catabolism
1. Methylmalonate-semialdehyde dehydrogenase (propanol) (MMSAD2), EC 1.2.1.87
   CoA + NAD+ + Propanal ⇌ H+ + NADH + Propanoyl-CoA  (cytosol)

Other
1. Ammomnium proton dissociation (NH3c)
   H+ + Ammonia ⇌ Ammonium  (cytosol)
   Genes: none (spontaneous)

Biomass and maintenance functions
1. Nucleoside-triphosphatase (ATP) (NTP1), EC 3.6.4.9
   ATP + H2O → ADP + H+ + Phosphate  (cytosol)
   Genes: WP_053222827.1 or WP_053223036.1 or WP_053225147.1 or WP_062299767.1
2. ATP maintenance requirement (ATPM), EC 3.6.1.15, 3.6.1.3, 3.6.1.5
   ATP + H2O → ADP + H+ + Phosphate  (cytosol)
   Genes: none (spontaneous)

Nitrite metabolism
1. NTRARz
   Nitrate + Reduced thioredoxin → H2O + Nitrite + Oxidized thioredoxin  (cytosol)
   Genes: WP_053223038.1

Gluconeogenesis
1. Pyruvate dehydrogenase (lipoamide) (PDHa), EC 1.2.4.1
   H+ + Pyruvate + Lipoamide → CO2 + S-Acetyldihydrolipoamide  (cytosol)
   Genes: WP_053225077.1
2. Pyruvate dehydrogenase (dihydrolipoamide) reversible (PDHbr), EC 2.3.1.12
   CoA + S-Acetyldihydrolipoamide ⇌ Acetyl-CoA + Dihydrolipoamide  (cytosol)

Homogentisate Pathway
1. L-Phenylalanine,tetrahydrobiopterin:oxygen oxidoreductase (4-hydroxylating) Phenylalanine, tyrosine and tryptophan biosynthesis EC:1.14.16.1 (PHETHPTOX)
   O2 + L-Phenylalanine + Tetrahydrobiopterin → H2O + L-Tyrosine + 6,7-Dihydrobiopterin  (cytosol)
   Genes: WP_062302229.1

Respiration
1. Polyphosphate kinase (PPK2r)
   ATP + Diphosphate → ADP + Inorganic triphosphate  (cytosol)
   Genes: WP_062303419.1
2. Polyphosphate kinase (PPKr)
   ATP + Phosphate → ADP + Diphosphate  (cytosol)
   Genes: WP_062303419.1

Redox Metabolism
1. Peroxidase (multiple substrates) (PRDX), EC 1.11.1.7
   Hydrogen peroxide + Methanol → Formaldehyde + 2 H2O  (cytosol)
   Genes: WP_062302527.1

Vitamin B6 metabolism
1. Pyridoxine oxidase (PYDXNO), EC 1.4.3.5
   O2 + Pyridoxine → Hydrogen peroxide + Pyridoxal  (cytosol)
   Genes: WP_062301746.1

Pyridoxine Metabolism
1. Pyridoxal oxidase (PYDXO), EC 1.4.3.5
   2 Hydrogen peroxide + Pyridoxamine → 2 H2O + Ammonium + 0.5 O2 + Pyridoxal  (cytosol)
   Genes: WP_062301746.1

Secondary transporters
1. D sorbitol transport in via proton symport (SBTt2)
   H+ [extracellular space] + D-Sorbitol [extracellular space] → H+ [cytosol] + D-Sorbitol [cytosol]

Phosphate and sulfur
1. Sulfite reductase  NADPH2 (SULR_1), EC 1.8.1.2
   4 H+ + 3 NADPH + Sulfite → 3 H2O + Hydrogen sulfide + 3 NADP+  (cytosol)
   Genes: WP_062300658.1

Lipopolysaccharide biosynthesis
1. DTDP-4-dehydrorhamnose reductase (TDPDRRr), EC 1.1.1.133
   DTDP-L-rhamnose + NADP+ ⇌ DTDP-4-dehydro-6-deoxy-L-mannose + H+ + NADPH  (cytosol)
   Genes: WP_062301469.1

Cofactor and Prosthetic Group Metabolism
1. Hydrogen peroxide reductase (thioredoxin) (THIORDXi), EC 1.11.1.16
   Hydrogen peroxide + Reduced thioredoxin → 2 H2O + Oxidized thioredoxin  (cytosol)
   Genes: (WP_053223160.1 and WP_062302041.1) or (WP_053224999.1 and WP_062302041.1)

Aminosugar metabolism
1. UDP-N-acetyl-D-glucosamine 2-epimerase (Hydrolysis) (UAG2EMA), EC 5.1.3.7
   H2O + UDP-N-acetyl-D-glucosamine → N-Acetyl-D-mannosamine + H+ + UDP  (cytosol)
   Genes: WP_062300824.1 or WP_062300834.1